Gut microbiome atlas model msp_0636: Glycerophospholipid metabolism
Organism: Alistipes [Bacteroidales] bacterium 55 9 (metagenomic species pangenome msp_0636)
8 reactions.
The model file names no subsystems; reactions are grouped by the subsystem or pathway that their identifiers have in BiGG, VMH, KEGG or MetaCyc, so a group may be only a fragment of its pathway.

1. sn-Glycero-3-phosphocholine glycerophosphohydrolase, EC 3.1.4.2, 3.1.4.46
   H2O + Glycerophosphocholine => Glycerol-3-phosphate + Choline  (cytosol)

2. sn-Glycerol-3-phosphate:(acceptor) 2-oxidoreductase, EC 1.1.99.5
   FAD + Glycerol-3-phosphate <=> Glycerone-phosphate + FADH2  (cytosol)

3. sn-Glycerol-3-phosphate:NAD+ 2-oxidoreductase, EC 1.1.1.8, 1.1.1.94, 1.1.1.261
   NADH + H+ + Glycerone-phosphate => NAD + Glycerol-3-phosphate  (cytosol)

4. CDPdiacylglycerol:sn-glycerol-3-phosphate 3-phosphatidyltransferase, EC 2.7.8.5
   Glycerol-3-phosphate + CDP-diacylglycerol => CMP + Phosphatidylglycerophosphate  (cytosol)

5. sn-Glycerol-3-phosphate:NADP+ 2-oxidoreductase, EC 1.1.1.261, 1.1.1.94
   NADPH + H+ + Glycerone-phosphate => NADP + Glycerol-3-phosphate  (cytosol)

6. sn-Glycero-3-phosphoethanolamine glycerophosphohydrolase, EC 3.1.4.2, 3.1.4.46
   H2O + Glycerophosphoethanolamine => Glycerol-3-phosphate + Aminoethanol  (cytosol)

7. CTP:phosphatidate cytidyltransferase, EC 2.7.7.41
   CTP + 1,2-diacyl-sn-glycerol 3-phosphate <=> PPi + CDP-diacylglycerol  (cytosol)

8. Phsophatidyl-L-serine carboxy-lyase, EC 4.1.1.65
   H+ + ps_BS => CO2 + Phosphatidylethanolamine  (cytosol)